A KEGG organism pathway
Organism: Bacillus albus (Prokaryotes > Bacteria > Bacilli > Bacillus)
Projected from a reference pathway through KEGG orthologs, so not all of it need apply to this organism.

Reaction sequence 1
1. UMP <=> UDP. ATP + UMP <=> ADP + UDP (R00158, EC 2.7.4.22). Catalysed by uridylate kinase: pyrH (QRY64_11140), pyrH (QRY64_22010).
2. UDP <=> UTP. ATP + UDP <=> ADP + UTP (R00156, EC 2.7.4.6). Catalysed by nucleoside-diphosphate kinase: ndk (QRY64_09990).
3. UTP => CTP. ATP + UTP + Ammonia <=> ADP + Orthophosphate + CTP (R00571, EC 6.3.4.2). Catalysed by CTP synthase: pyrG (QRY64_29480). Alternatively: ATP + UTP + L-Glutamine + H2O <=> ADP + Orthophosphate + CTP + L-Glutamate (R00573, EC 6.3.4.2). Catalysed by CTP synthase: pyrG.
4. CTP <=> CDP. ATP + CDP <=> ADP + CTP (R00570, EC 2.7.4.6). Catalysed by nucleoside-diphosphate kinase: ndk.

Reaction sequence 2
1. L-Glutamine => Carbamoyl phosphate. 2 ATP + L-Glutamine + HCO3- + H2O <=> 2 ADP + Orthophosphate + L-Glutamate + Carbamoyl phosphate (R00575, EC 6.3.5.5). Catalysed by carbamoyl-phosphate synthase large subunit: carB (QRY64_22320); carbamoyl-phosphate synthase small subunit: QRY64_22325.
2. Carbamoyl phosphate => N-Carbamoyl-L-aspartate. Carbamoyl phosphate + L-Aspartate <=> Orthophosphate + N-Carbamoyl-L-aspartate (R01397, EC 2.1.3.2). Catalysed by aspartate carbamoyltransferase catalytic subunit: pyrB (QRY64_22335).
3. N-Carbamoyl-L-aspartate <=> (S)-Dihydroorotate. (S)-Dihydroorotate + H2O <=> N-Carbamoyl-L-aspartate (R01993, EC 3.5.2.3). Catalysed by dihydroorotase: pyrC (QRY64_22330), QRY64_27170.
4. (S)-Dihydroorotate <=> Orotate. (S)-Dihydroorotate + NAD+ <=> Orotate + H+ + NADH (R01869, EC 1.3.1.14). Catalysed by dihydroorotate dehydrogenase electron transfer subunit: pyrK (QRY64_22315); dihydroorotate dehydrogenase (NAD+) catalytic subunit: pyrD (QRY64_22310).
5. Orotate + 5-Phospho-alpha-D-ribose 1-diphosphate <=> Orotidine 5'-phosphate. Orotidine 5'-phosphate + Diphosphate <=> Orotate + 5-Phospho-alpha-D-ribose 1-diphosphate (R01870, EC 2.4.2.10). Catalysed by orotate phosphoribosyltransferase: pyrE (QRY64_05455), pyrE (QRY64_22300).
6. Orotidine 5'-phosphate => UMP. Orotidine 5'-phosphate <=> UMP + CO2 (R00965, EC 4.1.1.23). Catalysed by orotidine-5'-phosphate decarboxylase: pyrF (QRY64_22305).

Reaction sequence 3 (genes listed for only part of it)
1. UDP => dUDP. dUDP + Thioredoxin disulfide + H2O <=> Thioredoxin + UDP (R02018, EC 1.17.4.1). Catalysed by ribonucleoside-diphosphate reductase beta chain: nrdF (QRY64_09195).
2. dUDP <=> dUTP. ATP + dUDP <=> ADP + dUTP (R02331, EC 2.7.4.6). Catalysed by nucleoside-diphosphate kinase: ndk.
3. dUTP => dUMP. Reaction R02100. No gene is listed for this step.
4. dUMP => dTMP. dUMP + 5,10-Methylenetetrahydrofolate <=> Dihydrofolate + dTMP (R02101, EC 2.1.1.45). Catalysed by thymidylate synthase: thyA (QRY64_13480).
5. dTMP => dTDP. ATP + dTMP <=> ADP + dTDP (R02094, EC 2.7.4.9). Catalysed by dTMP kinase: tmk (QRY64_02530).
6. dTDP <=> dTTP. ATP + dTDP <=> ADP + dTTP (R02093, EC 2.7.4.6). Catalysed by nucleoside-diphosphate kinase: ndk.

Reaction sequence 4
1. ADP => dADP. dADP + Thioredoxin disulfide + H2O <=> Thioredoxin + ADP (R02017, EC 1.17.4.1). Catalysed by ribonucleoside-diphosphate reductase beta chain: nrdF.
2. dADP => dATP. ATP + dADP <=> ADP + dATP (R01137, EC 2.7.4.6). Catalysed by nucleoside-diphosphate kinase: ndk.
3. New starting compound: GDP => dGDP. dGDP + Thioredoxin disulfide + H2O <=> GDP + Thioredoxin (R02019, EC 1.17.4.1). Catalysed by ribonucleoside-diphosphate reductase beta chain: nrdF.
4. dGDP => dGTP. ATP + dGDP <=> ADP + dGTP (R01857, EC 2.7.4.6). Catalysed by nucleoside-diphosphate kinase: ndk.
5. New starting compound: CDP => dCDP. dCDP + Thioredoxin disulfide + H2O <=> Thioredoxin + CDP (R02024, EC 1.17.4.1). Catalysed by ribonucleoside-diphosphate reductase beta chain: nrdF.
6. dCDP <=> dCTP. ATP + dCDP <=> ADP + dCTP (R02326, EC 2.7.4.6). Catalysed by nucleoside-diphosphate kinase: ndk.
7. New starting compound: UDP => dUDP. Reaction R02018 (nrdF), as in step 1 of reaction sequence 3.
8. dUDP <=> dUTP. Reaction R02331 (ndk), as in step 2 of reaction sequence 3.

Further reactions
  Uracil => UMP. UMP + Diphosphate <=> Uracil + 5-Phospho-alpha-D-ribose 1-diphosphate (R00966, EC 2.4.2.9). Catalysed by uracil phosphoribosyltransferase: upp (QRY64_29350); pyrimidine operon attenuation protein / uracil phosphoribosyltransferase: pyrR (QRY64_22345).
  UMP => Uridine. UMP + H2O <=> Uridine + Orthophosphate (R00963, EC 3.1.3.5). Catalysed by 5'-nucleotidase: QRY64_23435; 5'-nucleotidase / UDP-sugar diphosphatase: QRY64_17940.
  Uridine => UMP. ATP + Uridine <=> ADP + UMP (R00964, EC 2.7.1.48). Catalysed by uridine kinase: QRY64_17130, QRY64_18180, udk (QRY64_24795).
  Uridine => UMP. UTP + Uridine <=> UDP + UMP (R00967). Catalysed by uridine kinase: QRY64_17130, QRY64_18180, udk.
  Uridine => UMP. GTP + Uridine <=> GDP + UMP (R00968, EC 2.7.1.48). Catalysed by uridine kinase: QRY64_17130, QRY64_18180, udk.
  Uridine => UMP. ITP + Uridine <=> IDP + UMP (R00970). Catalysed by uridine kinase: QRY64_17130, QRY64_18180, udk.
  Uridine <=> Uracil. Uridine + Orthophosphate <=> Uracil + alpha-D-Ribose 1-phosphate (R01876, EC 2.4.2.2). Catalysed by pyrimidine-nucleoside phosphorylase: QRY64_11590, QRY64_23360.
  Uridine => UMP. dGTP + Uridine <=> dGDP + UMP (R01880). Catalysed by uridine kinase: QRY64_17130, QRY64_18180, udk.
  Uridine => UMP. dTTP + Uridine <=> dTDP + UMP (R02097). Catalysed by uridine kinase: QRY64_17130, QRY64_18180, udk.
  Uridine => UMP. dCTP + Uridine <=> dCDP + UMP (R02327). Catalysed by uridine kinase: QRY64_17130, QRY64_18180, udk.
  Uridine => UMP. dUTP + Uridine <=> dUDP + UMP (R02332). Catalysed by uridine kinase: QRY64_17130, QRY64_18180, udk.
  dUMP => dUDP. ATP + dUMP <=> ADP + dUDP (R02098, EC 2.7.4.9). Catalysed by dTMP kinase: tmk.
  dUMP => Deoxyuridine. dUMP + H2O <=> Deoxyuridine + Orthophosphate (R02102, EC 3.1.3.5). Catalysed by 5'-nucleotidase: QRY64_23435; 5'-nucleotidase / UDP-sugar diphosphatase: QRY64_17940.
  Deoxyuridine => dUMP. ATP + Deoxyuridine <=> ADP + dUMP (R02099, EC 2.7.1.21). Catalysed by thymidine kinase: QRY64_29440.
  Deoxyuridine <=> Uracil. Deoxyuridine + Orthophosphate <=> Uracil + 2-Deoxy-D-ribose 1-phosphate (R02484, EC 2.4.2.2). Catalysed by pyrimidine-nucleoside phosphorylase: QRY64_11590, QRY64_23360.
  dTMP => Thymidine. dTMP + H2O <=> Thymidine + Orthophosphate (R01569, EC 3.1.3.5). Catalysed by 5'-nucleotidase: QRY64_23435; 5'-nucleotidase / UDP-sugar diphosphatase: QRY64_17940.
  Thymidine => dTMP. ATP + Thymidine <=> ADP + dTMP (R01567, EC 2.7.1.21). Catalysed by thymidine kinase: QRY64_29440.
  Thymidine <=> Thymine + 2-Deoxy-D-ribose 1-phosphate. Thymidine + Orthophosphate <=> Thymine + 2-Deoxy-D-ribose 1-phosphate (R01570, EC 2.4.2.2). Catalysed by pyrimidine-nucleoside phosphorylase: QRY64_11590, QRY64_23360.
  dTTP => dTMP. dTTP + H2O <=> dTMP + Diphosphate (R11323, EC 3.6.1.-). Catalysed by nucleoside triphosphate pyrophosphatase: QRY64_25165.
  UTP => UMP. UTP + H2O <=> UMP + Diphosphate (R00662, EC 3.6.1.-). Catalysed by nucleoside triphosphate pyrophosphatase: QRY64_25165.
  UTP => dUTP. UTP + Formate <=> dUTP + CO2 + H2O (R11635, EC 1.1.98.6). Catalysed by ribonucleoside-triphosphate reductase (formate): QRY64_20630.
  CTP => CMP. CTP + H2O <=> CMP + Diphosphate (R00515, EC 3.6.1.-). Catalysed by nucleoside triphosphate pyrophosphatase: QRY64_25165.
  Cytosine <=> Cytidine. Cytidine + Orthophosphate <=> Cytosine + alpha-D-Ribose 1-phosphate (R02296, EC 2.4.2.2). Catalysed by pyrimidine-nucleoside phosphorylase: QRY64_11590, QRY64_23360.
  Cytidine => CMP. ATP + Cytidine <=> ADP + CMP (R00513, EC 2.7.1.48). Catalysed by uridine kinase: QRY64_17130, QRY64_18180, udk.
  CMP => Cytidine. CMP + H2O <=> Cytidine + Orthophosphate (R00511, EC 3.1.3.5). Catalysed by 5'-nucleotidase: QRY64_23435; 5'-nucleotidase / UDP-sugar diphosphatase: QRY64_17940.
  Cytidine => CMP. UTP + Cytidine <=> UDP + CMP (R00516). Catalysed by uridine kinase: QRY64_17130, QRY64_18180, udk.
  CMP <=> CDP. ATP + CMP <=> ADP + CDP (R00512, EC 2.7.4.25). Catalysed by CMP/dCMP kinase: cmk (QRY64_09900).
  dCMP => dUMP. dCMP + H2O <=> dUMP + Ammonia (R01663, EC 3.5.4.12). Catalysed by dCMP deaminase: QRY64_24540.
  dCMP => Deoxycytidine. dCMP + H2O <=> Deoxycytidine + Orthophosphate (R01664, EC 3.1.3.5). Catalysed by 5'-nucleotidase: QRY64_23435; 5'-nucleotidase / UDP-sugar diphosphatase: QRY64_17940.
  Deoxycytidine => dCMP. ATP + Deoxycytidine <=> ADP + dCMP (R01666, EC 2.7.1.74). Catalysed by deoxyadenosine/deoxycytidine kinase: QRY64_02445.
  dCMP <=> dCDP. ATP + dCMP <=> ADP + dCDP (R01665, EC 2.7.4.25). Catalysed by CMP/dCMP kinase: cmk.
  2'-Deoxy-5-hydroxymethylcytidine-5'-diphosphate => 2'-Deoxy-5-hydroxymethylcytidine-5'-triphosphate. 2'-Deoxy-5-hydroxymethylcytidine-5'-diphosphate + ATP <=> 2'-Deoxy-5-hydroxymethylcytidine-5'-triphosphate + ADP (R00139, EC 2.7.4.6). Catalysed by nucleoside-diphosphate kinase: ndk.
  Deoxycytidine => Deoxyuridine. Deoxycytidine + H2O <=> Deoxyuridine + Ammonia (R02485, EC 3.5.4.5). Catalysed by cytidine deaminase: QRY64_11595, QRY64_16370, QRY64_19945, QRY64_24415.
  Cytidine => CMP. GTP + Cytidine <=> GDP + CMP (R00517, EC 2.7.1.48). Catalysed by uridine kinase: QRY64_17130, QRY64_18180, udk.
  Cytidine => CMP. dATP + Cytidine <=> dADP + CMP (R01548). Catalysed by uridine kinase: QRY64_17130, QRY64_18180, udk.
  Cytidine => Uridine. Cytidine + H2O <=> Uridine + Ammonia (R01878, EC 3.5.4.5). Catalysed by cytidine deaminase: QRY64_11595, QRY64_16370, QRY64_19945, QRY64_24415.
  Cytidine => CMP. dGTP + Cytidine <=> dGDP + CMP (R02091). Catalysed by uridine kinase: QRY64_17130, QRY64_18180, udk.
  Cytidine => CMP. dCTP + Cytidine <=> dCDP + CMP (R02371). Catalysed by uridine kinase: QRY64_17130, QRY64_18180, udk.
  Cytidine => CMP. dUTP + Cytidine <=> dUDP + CMP (R02372). Catalysed by uridine kinase: QRY64_17130, QRY64_18180, udk.
  CTP => dCTP. CTP + Formate <=> dCTP + CO2 + H2O (R11636, EC 1.1.98.6). Catalysed by ribonucleoside-triphosphate reductase (formate): QRY64_20630.
  2',3'-Cyclic UMP => 3'-UMP. 2',3'-Cyclic UMP + H2O <=> 3'-UMP (R03538, EC 3.1.4.16). Catalysed by 2',3'-cyclic-nucleotide 2'-phosphodiesterase / 3'-nucleotidase: QRY64_01495, QRY64_21030, cpdB (QRY64_23545); 2',3'-cyclic-nucleotide 2'-phosphodiesterase: QRY64_21525.
  3'-UMP => Uridine. 3'-UMP + H2O <=> Uridine + Orthophosphate (R01877, EC 3.1.3.6). Catalysed by 2',3'-cyclic-nucleotide 2'-phosphodiesterase / 3'-nucleotidase: QRY64_01495, QRY64_21030, cpdB.
  2',3'-Cyclic CMP => 3'-CMP. 2',3'-Cyclic CMP + H2O <=> 3'-CMP (R03929, EC 3.1.4.16). Catalysed by 2',3'-cyclic-nucleotide 2'-phosphodiesterase / 3'-nucleotidase: QRY64_01495, QRY64_21030, cpdB; 2',3'-cyclic-nucleotide 2'-phosphodiesterase: QRY64_21525.
  3'-CMP => Cytidine. 3'-CMP + H2O <=> Cytidine + Orthophosphate (R02370, EC 3.1.3.6). Catalysed by 2',3'-cyclic-nucleotide 2'-phosphodiesterase / 3'-nucleotidase: QRY64_01495, QRY64_21030, cpdB.

The pathway described above: Pyrimidine metabolism - Bacillus albus
KEGG pathway balu00240
Class: Metabolism > Nucleotide metabolism

Modules complete in this genome
  Pyrimidine ribonucleotide biosynthesis, UMP => UDP/UTP,CDP/CTP (M00052)
